Hemileuca sp. nucleopolyhedrovirus

Carbohydrate-active enzymes of this genome, by CAZy family (locus or protein name [GenBank protein]).
Taxonomy ID: 1367203
Lineage: Viruses; Viruses incertae sedis; Naldaviricetes; Lefavirales; Baculoviridae; Alphabaculovirus; Alphabaculovirus heleucae; Hemileuca species nucleopolyhedrovirus
Glycoside Hydrolases (GH) in 1 proteins; GlycosylTransferases (GT) in 1 proteins; Polysaccharide Lyases (PL) in 1 proteins; Auxiliary Activitys (AA) in 1 proteins; Carbohydrate-Binding Modules (CBM) in 2 proteins

GH18 (1): Hesp058 [AGR56810.1]
GT1 (1): Hesp133 [AGR56885.1]
PL23 (1): Hesp016 [YP_008378232.1]
AA10 (1): Hesp056 [AGR56808.1]
CBM14 (2): Hesp013 [AGR56765.1]; Hesp075 [AGR56827.1]